# Quorum sensing - Rhodovulum sulfidophilum
KEGG pathway rsu02024
Organism: Rhodovulum sulfidophilum (Prokaryotes > Bacteria > Alphaproteobacteria > Rhodovulum)
The steps and any description are KEGG's general ones. This genome's genes are matched to them by orthology.
Class: Cellular Processes > Cellular community - prokaryotes

[Interactions and regulation (reference wiring, genes placed by orthology)]
  R-THMF is linked to NHU_00493 [lsrR] (relation type not given).
  NHU_00493 [lsrR] represses expression of NHU_00496 [lsrF] and NHU_00493 [lsrR].
  NHU_00742 [raiI] is linked to luxR via N-Hexanoyl-L-homoserine lactone/N-Heptanoylhomoserine lactone/N-Octanoyl-L-homoserine lactone.
  luxR induces expression of NHU_00742 [raiI].
  NHU_02072 [crp] induces expression of NHU_00514 [zur].

[Genes]
  hfq (NHU_02125): RNA-binding protein Hfq [K03666]
  trpE (NHU_02698): anthranilate synthase component I [K01657; EC 4.1.3.27]
  trpG (NHU_02420): anthranilate synthase component II [K01658; EC 4.1.3.27]
  NHU_01979: 3-deoxy-D-arabinoheptulosonate-7-phosphatesynthase [K01626; EC 2.5.1.54]
  NHU_02773: possible transcriptional activator [K07782]
  NHU_02774: transcriptional regulator, LuxR family protein [K07782]
  luxR (NHU_03494): transcriptional regulator [K07782]
  NHU_00493: putative transcriptional regulator protein [K11531]
  NHU_00496: deoC/lacD family aldolase [K08321; EC 2.3.1.245]
  NHU_00742: acyl-homoserine-lactone synthase [K20249; EC 2.3.1.184]
  luxR (NHU_00741): autoinducer-binding transcriptional regulator LuxR [K25873]
  NHU_00385: ABC transporter substrate-binding protein [K02055]
  NHU_01878: spermidine/putrescine ABC transporter substrate-binding protein [K02055]
  NHU_00388: binding-protein-dependent transport system innermembrane protein [K02053]
  NHU_01876: binding-protein-dependent transport systems inner membrane component [K02053]
  NHU_00387: binding-protein-dependent transport system innermembrane protein [K02054]
  NHU_01877: ABC spermidine/putrescine transporter, inner membrane subunit [K02054]
  NHU_00384: spermidine/putrescine ABC transporter ATPase [K02052]
  NHU_01879: ferric cations import ATP-binding protein FbpC1 [K02052]
  NHU_01981: branched-chain amino acid ABC transporter substrate-binding protein [K01999]
  NHU_02261: branched-chain amino acid ABC transporter substrate-binding protein [K01999]
  NHU_03004: branched-chain amino acid ABC transporter periplasmic binding protein [K01999]
  NHU_03789: branched-chain amino acid ABC transporter periplasmic branched-chain amino acid binding protein [K01999]
  NHU_04216: extracellular ligand-binding receptor [K01999]
  NHU_04409: Leu/Ile/Val-binding protein family [K01999]
  NHU_01986: branched-chain amino acid ABC transporter, permease protein [K01997]
  NHU_02260: branched-chain amino acid ABC transporter permease [K01997]
  NHU_03005: inner-membrane translocator [K01997]
  livH3 (NHU_03793): branched-chain amino acid ABC transporter permease LivH [K01997]
  NHU_04217: ABC-type branched-chain amino acid transport system permease component-like protein [K01997]
  NHU_04408: branched-chain amino acid ABC transporter permease [K01997]
  NHU_01987: branched-chain amino acid ABC transporter, permease protein [K01998]
  NHU_02259: inner-membrane translocator [K01998]
  livM (NHU_03790): high-affinity branched-chain amino acid transport system permease livM [K01998]
  NHU_04218: ABC transporter related [K01995]
  NHU_04407: branched-chain amino acid ABC transporter ATP-binding protein [K01995]
  livG1 (NHU_01982): branched-chain amino acid ABC transporter ATP-binding protein LivG [K01995]
  NHU_02258: ABC transporter [K01995]
  NHU_03007: branched-chain amino acid ABC transporter, ATP-binding protein [K01995]
  NHU_03794: ABC transporter-like protein [K01995]
  livF2 (NHU_01983): high-affinity branched-chain amino acid transport ATP-binding protein [K01996]
  NHU_02257: branched-chain amino acid transport ATP-binding protein [K01996]
  NHU_03008: ABC transporter [K01996]
  NHU_03788: ABC transporter-like protein [K01996]
  NHU_04406: branched-chain amino acid ABC transporter ATP-binding protein [K01996]
  NHU_03796: AMP-dependent synthetase and ligase [K01897; EC 6.2.1.3]
  NHU_02072: response regulator receiver domain protein [K10914]
  NHU_00514: ABC-type uncharacterized transport systems ATPase components-like protein [K09823]
  NHU_04275: GTP cyclohydrolase-2 [K01497; EC 3.5.4.25]
  NHU_01084: riboflavin biosynthesis protein RibD [K11752; EC 3.5.4.26, 1.1.1.193]
  NHU_03336: membrane protein [K09936]
  NHU_04186: extracellular solute-binding protein [K15580]
  NHU_04188: binding-protein-dependent transport system innermembrane protein [K15581]
  NHU_04189: binding-protein-dependent transport system innermembrane protein [K15582]
  NHU_04190: oligopeptide/dipeptide ABC transporter ATPase [K15583]
  NHU_04191: oligopeptide/dipeptide ABC transporter ATPase [K10823]
  NHU_00119: extracellular solute-binding protein [K02035]
  NHU_00336: family 5 extracellular solute-binding protein [K02035]
  NHU_01724: peptide ABC transporter substrate-binding protein [K02035]
  NHU_01772: extracellular solute-binding protein, family 5 [K02035]
  NHU_01955: peptide/nickel transport system, substrate-binding protein [K02035]
  NHU_02095: putative transport system, extracellular solute binding protein [K02035]
  NHU_02239: ABC transporter, substrate binding protein [K02035]
  NHU_02250: extracellular solute-binding protein [K02035]
  NHU_02350: extracellular solute-binding protein, family 5 [K02035]
  NHU_03373: peptide/opine/nickel uptake ABC transporter substrate-binding protein [K02035]
  NHU_03959: family 5 extracellular solute-binding protein [K02035]
  NHU_00120: binding-protein-dependent transport system innermembrane protein [K02033]
  dppB3 (NHU_00340): dipeptide transport system permease DppB [K02033]
  NHU_01723: peptide ABC transporter permease [K02033]
  NHU_01771: binding-protein-dependent transport system [K02033]
  NHU_02096: oligopeptide/dipeptide ABC transporter, permease protein [K02033]
  NHU_02249: binding-protein-dependent transport systems inner membrane component [K02033]
  NHU_02351: ABC transporter permease [K02033]
  NHU_03375: peptide ABC transporter permease [K02033]
  NHU_03958: binding-protein-dependent transport system innermembrane protein [K02033]
  NHU_00121: binding-protein-dependent transport system innermembrane protein [K02034]
  dppC1 (NHU_00341): dipeptide transport system permease protein [K02034]
  NHU_01722: peptide ABC transporter permease [K02034]
  NHU_01770: binding-protein-dependent transport system [K02034]
  NHU_02097: binding-protein-dependent transport system innermembrane protein [K02034]
  NHU_02241: oligopeptide ABC transporter permease protein [K02034]
  NHU_02248: ABC transporter permease [K02034]
  NHU_02352: oligopeptide transport system permease protein AppC [K02034]
  NHU_03376: peptide ABC transporter permease [K02034]
  NHU_03957: binding-protein-dependent transport system innermembrane protein [K02034]
  NHU_00122: ABC transporter [K02031]
  NHU_00342: ABC transporter [K02031]
  NHU_01721: peptide/nickel transport system, ATP-binding protein [K02031]
  NHU_01769: ABC transporter [K02031]
  NHU_02098: oligopeptide/dipeptide transporter domain family protein [K02031]
  NHU_02242: oligopeptide ABC transporter ATP-binding protein [K02031]
  NHU_02246: oligopeptide/dipeptide ABC transporter ATPase [K02031]
  NHU_02353: sulfate-transporting ATPase [K02031]
  gsiA5 (NHU_03377): glutathione import ATP-binding protein GsiA [K02031]
  NHU_03956: peptide ABC transporter ATPase [K02031]
  NHU_01720: peptide/nickel transport system, ATP-binding protein [K02032]
  NHU_03475: inner membrane protein translocase component YidC [K03217]
  NHU_00467: hypothetical protein [K14645; EC 3.4.21.-]
  secE (NHU_03534): preprotein translocase subunit secE [K03073]
  NHU_00363: preprotein translocase secG-like protein [K03075]
  secY (NHU_03501): preprotein translocase subunit secY [K03076]
  yajC (NHU_02953): membrane protein [K03210]
  secA (NHU_03999): preprotein translocase subunit secA [K03070; EC 7.4.2.8]
  NHU_00967: signal recognition particle-docking protein FtsY [K03110]
  NHU_04050: protein-export chaperone secB [K03071]
  ffh (NHU_03425): signal recognition particle protein [K03106; EC 3.6.5.4]
